Clusters of the STRING functional association network
Organism: Cucumis sativus

UspA, and Cation/H+ exchanger: Csa_5G218740, Csa_5G524760, Csa_3G882930, Csa_2G377920, Csa_1G025970
Polyadenylation-dependent snoRNA 3-end processing, and U5 snRNA 3-end processing: Csa_7G043600, Csa_6G146430, Csa_5G175730, Csa_4G651890, Csa_3G627150, Csa_2G374620, Csa_1G004950, Csa_1G000770, Csa_1G004330, Csa_1G615210
Mixed, incl. Predicted membrane protein, and LanC-like protein, eukaryotic: Csa_7G017720, Csa_4G003760, Csa_4G293160, Csa_4G638330, Csa_1G573580
Mixed, incl. Calcium:proton antiporter activity, and Annexin: CAX6, Csa_5G387410, Csa_5G472100, Csa_5G611710, Csa_5G623780, Csa_5G623670, Csa_5G623630, Csa_4G082370, Csa_5G623790, Csa_3G006670, Csa_3G118190, Csa_3G176270, PDR8, Csa_3G730720, Csa_3G784390, Csa_2G022820, Csa_1G039180, CAX4, Csa_1G650050, CAX2
Mixed, incl. Annexin, and Calcium:proton antiporter activity: CAX6, Csa_5G472100, Csa_5G611710, Csa_5G623780, Csa_5G623670, Csa_5G623630, Csa_5G623790, Csa_3G006670, Csa_3G118190, Csa_3G784390, Csa_1G039180, CAX4
Calcium:proton antiporter activity, and Annexin repeats: CAX6, Csa_5G623790, Csa_3G006670, Csa_3G118190, CAX4
Mixed, incl. Response to sodium phosphate, and Calcium/proton exchanger CAX-like: Csa_4G082370, Csa_3G176270, PDR8, Csa_3G730720, Csa_1G650050, CAX2
U4 snRNA 3-end processing: Csa_3G627150, Csa_2G374620, Csa_1G004950, Csa_1G004330, Csa_1G615210
Glycoside hydrolase, family 19, and Thaumatin, conserved site: Csa_7G073720, Csa_5G155460, Csa_6G508520, Csa_4G427265, Csa_3G002420
Zinc finger, Dof-type, and DNA-binding domain in plant proteins such as APETALA2 and EREBPs: Csa_7G375820, Csa_7G322590, Csa_6G091830, Csa_6G103520, Csa_6G104640, Csa_7G452910, Csa_6G167230, Csa_6G017030, Csa_6G191030, Csa_6G045110, Csa_6G042450, Csa_6G338090, Csa_6G421660, Csa_6G517950, Csa_5G139210, Csa_6G519570, Csa_6G452720, Csa_5G160750, Csa_5G167120, Csa_6G517940, Csa_5G204410, Csa_5G592790, Csa_5G168750, Csa_5G605720, Csa_5G612310, Csa_4G285680, Csa_3G009510, Csa_4G268100, Csa_4G295460, Csa_3G115040, Csa_3G120390, Csa_3G019400, Csa_4G630010, Csa_3G017160, Csa_3G119420, Csa_3G113340, Csa_3G389850, Csa_3G164580, Csa_3G118010, Csa_3G585360, Csa_3G238150, Csa_3G710190, Csa_3G135630, Csa_3G734070, Csa_2G297760, Csa_3G902190, Csa_2G351590, Csa_2G279260, Csa_2G373520, Csa_1G025820, Csa_2G374590, Csa_1G046080, Csa_2G445270, Csa_2G356600, Csa_1G075030, Csa_1G039960, Csa_1G000550, Csa_1G541900, Csa_1G074960, Csa_1G075060
Zinc finger, Dof-type, and DNA-binding domain in plant proteins such as APETALA2 and EREBPs: Csa_7G375820, Csa_7G322590, Csa_6G091830, Csa_6G103520, Csa_6G104640, Csa_7G452910, Csa_6G167230, Csa_6G191030, Csa_6G045110, Csa_6G042450, Csa_6G338090, Csa_6G421660, Csa_6G517950, Csa_5G139210, Csa_6G519570, Csa_6G452720, Csa_5G160750, Csa_5G167120, Csa_6G517940, Csa_5G204410, Csa_5G592790, Csa_5G168750, Csa_5G612310, Csa_4G285680, Csa_3G009510, Csa_4G268100, Csa_4G295460, Csa_3G115040, Csa_3G120390, Csa_3G019400, Csa_4G630010, Csa_3G017160, Csa_3G119420, Csa_3G164580, Csa_3G585360, Csa_3G238150, Csa_3G710190, Csa_3G135630, Csa_3G734070, Csa_2G297760, Csa_3G902190, Csa_2G351590, Csa_2G279260, Csa_2G373520, Csa_1G025820, Csa_2G374590, Csa_1G046080, Csa_2G445270, Csa_2G356600, Csa_1G075030, Csa_1G039960, Csa_1G541900, Csa_1G074960, Csa_1G075060
Mixed, incl. Zinc finger, Dof-type, and DNA-binding domain in plant proteins such as APETALA2 and EREBPs: Csa_7G375820, Csa_7G322590, Csa_6G091830, Csa_6G103520, Csa_6G104640, Csa_7G452910, Csa_6G167230, Csa_6G191030, Csa_6G045110, Csa_6G042450, Csa_6G338090, Csa_6G517950, Csa_5G139210, Csa_6G519570, Csa_6G452720, Csa_5G160750, Csa_5G167120, Csa_6G517940, Csa_5G204410, Csa_5G592790, Csa_5G168750, Csa_4G285680, Csa_3G009510, Csa_4G268100, Csa_4G295460, Csa_3G115040, Csa_3G019400, Csa_4G630010, Csa_3G017160, Csa_3G119420, Csa_3G164580, Csa_3G585360, Csa_3G238150, Csa_3G710190, Csa_3G135630, Csa_3G734070, Csa_2G297760, Csa_3G902190, Csa_2G351590, Csa_2G279260, Csa_2G373520, Csa_1G025820, Csa_2G374590, Csa_2G445270, Csa_2G356600, Csa_1G075030, Csa_1G541900, Csa_1G074960
Mixed, incl. Zinc finger, Dof-type, and PLATZ transcription factor: Csa_7G375820, Csa_7G322590, Csa_6G091830, Csa_6G103520, Csa_6G104640, Csa_7G452910, Csa_6G167230, Csa_6G191030, Csa_6G042450, Csa_6G338090, Csa_6G517950, Csa_5G139210, Csa_6G452720, Csa_5G160750, Csa_5G167120, Csa_6G517940, Csa_5G204410, Csa_5G592790, Csa_5G168750, Csa_4G285680, Csa_3G009510, Csa_4G268100, Csa_4G295460, Csa_3G115040, Csa_4G630010, Csa_3G017160, Csa_3G119420, Csa_3G585360, Csa_3G238150, Csa_3G710190, Csa_3G135630, Csa_3G734070, Csa_2G297760, Csa_3G902190, Csa_2G351590, Csa_2G279260, Csa_2G373520, Csa_1G025820, Csa_2G445270, Csa_2G356600, Csa_1G075030, Csa_1G541900, Csa_1G074960
Mixed, incl. Zinc finger, Dof-type, and PLATZ transcription factor: Csa_7G375820, Csa_7G322590, Csa_6G091830, Csa_6G103520, Csa_6G104640, Csa_7G452910, Csa_6G042450, Csa_6G338090, Csa_6G517950, Csa_6G452720, Csa_5G160750, Csa_6G517940, Csa_5G204410, Csa_5G592790, Csa_5G168750, Csa_4G285680, Csa_3G009510, Csa_4G268100, Csa_4G295460, Csa_3G115040, Csa_4G630010, Csa_3G017160, Csa_3G119420, Csa_3G238150, Csa_3G710190, Csa_3G135630, Csa_3G734070, Csa_2G297760, Csa_3G902190, Csa_2G279260, Csa_2G373520, Csa_1G025820, Csa_2G445270, Csa_2G356600, Csa_1G541900, Csa_1G074960
Mixed, incl. Zinc finger, Dof-type, and Positive regulation of lipid biosynthetic process: Csa_7G375820, Csa_7G322590, Csa_6G091830, Csa_6G103520, Csa_7G452910, Csa_6G338090, Csa_6G517950, Csa_6G452720, Csa_5G160750, Csa_6G517940, Csa_5G204410, Csa_5G592790, Csa_5G168750, Csa_4G285680, Csa_4G268100, Csa_4G630010, Csa_3G017160, Csa_3G119420, Csa_3G238150, Csa_3G710190, Csa_3G135630, Csa_3G734070, Csa_2G297760, Csa_3G902190, Csa_2G279260, Csa_2G373520, Csa_1G025820, Csa_2G445270, Csa_1G541900, Csa_1G074960
Mixed, incl. Positive regulation of lipid biosynthetic process, and Zinc finger, Dof-type: Csa_7G322590, Csa_6G091830, Csa_6G103520, Csa_7G452910, Csa_6G517950, Csa_6G452720, Csa_5G160750, Csa_6G517940, Csa_5G204410, Csa_5G592790, Csa_5G168750, Csa_4G268100, Csa_3G017160, Csa_3G119420, Csa_3G710190, Csa_3G135630, Csa_3G734070, Csa_2G297760, Csa_3G902190, Csa_2G279260, Csa_2G373520, Csa_1G025820, Csa_1G541900, Csa_1G074960
Mixed, incl. Positive regulation of lipid biosynthetic process, and Alfin: Csa_7G322590, Csa_6G091830, Csa_6G103520, Csa_7G452910, Csa_6G517950, Csa_6G452720, Csa_5G204410, Csa_5G592790, Csa_5G168750, Csa_4G268100, Csa_3G017160, Csa_3G119420, Csa_3G135630, Csa_3G734070, Csa_3G902190, Csa_2G279260, Csa_2G373520, Csa_1G025820, Csa_1G074960
Mixed, incl. Positive regulation of lipid biosynthetic process, and Alfin: Csa_7G322590, Csa_7G452910, Csa_6G452720, Csa_5G592790, Csa_4G268100, Csa_3G017160, Csa_3G119420, Csa_3G135630, Csa_3G734070, Csa_1G025820, Csa_1G074960
Mixed, incl. Alfin , and Positive regulation of lipid biosynthetic process: Csa_7G452910, Csa_6G452720, Csa_5G592790, Csa_3G135630, Csa_1G074960
Mixed, incl. Alfin , and Response to peptide hormone: Csa_6G091830, Csa_6G103520, Csa_6G517950, Csa_5G204410, Csa_5G168750, Csa_3G902190, Csa_2G279260, Csa_2G373520
Mixed, incl. Plant specific mitochondrial import receptor subunit TOM20, and Zinc finger, Dof-type: Csa_6G167230, Csa_6G191030, Csa_5G139210, Csa_5G167120, Csa_3G585360, Csa_2G351590, Csa_1G075030
Mixed, incl. Protein of unknown function DUF2358, and PLATZ transcription factor: Csa_7G073700, Csa_6G500550, Csa_5G182030, Csa_1G414240, Csa_1G056980
Mixed, incl. RING finger protein Unkempt-like, and Zinc finger, Dof-type: Csa_6G296960, Csa_6G185260, Csa_4G370550, Csa_3G018320, Csa_3G734310, Csa_1G015755, Csa_1G505950
Glycosyltransferase HPAT/SRGT1-like, and Positive regulation of embryonic development: Csa_6G401400, Csa_6G430740, Csa_4G025130, Csa_3G634350, Csa_2G382460, Csa_1G423190
Mixed, incl. PLATZ transcription factor, and Phospholipase A1 PLIP1/2/3, chloroplastic: Csa_7G325710, Csa_7G432130, Csa_6G109690, Csa_6G289740, Csa_5G550220, Csa_5G146300, Csa_5G517810, Csa_3G827310, Csa_2G423550, Csa_2G361400, Csa_1G015610, Csa_1G089510
Mixed, incl. SAP30, C-terminal domain superfamily, and B-Box-type zinc finger: Csa_5G146300, Csa_3G827310, Csa_2G423550, Csa_2G361400, Csa_1G089510
Transcription repressor KANADI, and Dehydration-responsive element-binding protein 1A-I: Csa_6G009470, Csa_6G450420, Csa_5G155560, Csa_5G429440, Csa_4G312300, Csa_2G360740
Mixed, incl. Protein of unknown function DUF2045, and UV-B-induced protein At3g17800-like: Csa_6G009420, Csa_6G495840, Csa_5G155570, Csa_1G042990, Csa_1G605710
Mixed, incl. Coumarin metabolic process, and NTF2-like domain superfamily: Csa_7G318990, Csa_6G318160, Csa_4G641590, Csa_3G135690, Csa_3G135740, Csa_2G354000
Mostly uncharacterized, incl. FCP1-like phosphatase, phosphatase domain, and AtDRB-like, second double-stranded RNA binding domain, plant: Csa_6G091910, Csa_6G128610, Csa_5G139630, Csa_5G156130, Csa_5G175970, Csa_5G151530, Csa_5G172810, Csa_4G022940, Csa_4G292470, Csa_3G185140, Csa_3G736760, Csa_1G132060, WRKY51
Mixed, incl. Regulation of cellular amine metabolic process, and Cell cycle G2/M phase transition: Csa_6G128610, Csa_5G139630, Csa_4G022940, Csa_4G292470, Csa_3G185140
Mixed, incl. Zn-cluster domain, and Regulation of response to water deprivation: Csa_7G047400, Csa_7G074870, Csa_7G440590, Csa_6G039270, Csa_6G055940, Csa_6G491080, Csa_6G490030, Csa_6G513530, Csa_5G608000, WRKY33, Csa_3G354510, Csa_3G849890, WRKY22, Csa_3G825020, Csa_2G138780
Mixed, incl. Positive regulation of cellular response to heat, and Basic leucine zipper 8/43: Csa_7G047400, Csa_7G440590, Csa_6G055940, Csa_5G608000, Csa_3G849890, Csa_3G825020
Mixed, incl. Zn-cluster domain, and Regulation of stomatal closure: Csa_6G039270, Csa_6G491080, Csa_6G490030, Csa_6G513530, WRKY33, WRKY22, Csa_2G138780
Mixed, incl. Reversibly glycosylated polypeptide, and Triphosphatase activity: Csa_7G062880, Csa_7G407660, Csa_6G013920, Csa_6G366530, Csa_6G366520, Csa_5G645130, Csa_4G006350, Csa_5G605110, Csa_5G604160, Csa_4G128010, Csa_4G129030, Csa_4G627270, Csa_3G236050, Csa_3G745020, Csa_3G842610, Csa_3G745540, Csa_2G008660, Csa_2G370400, Csa_2G296060, Csa_1G039250, Csa_1G039880, Csa_1G313810
Mixed, incl. Reversibly glycosylated polypeptide, and Triphosphatase activity: Csa_7G062880, Csa_6G366530, Csa_6G366520, Csa_5G645130, Csa_4G006350, Csa_5G605110, Csa_4G128010, Csa_4G627270, Csa_3G236050, Csa_3G745020, Csa_3G842610, Csa_3G745540, Csa_2G008660, Csa_2G370400, Csa_2G296060, Csa_1G039880
Mixed, incl. Reversibly glycosylated polypeptide, and Triphosphatase activity: Csa_7G062880, Csa_6G366530, Csa_6G366520, Csa_5G645130, Csa_4G006350, Csa_4G128010, Csa_4G627270, Csa_3G842610, Csa_2G008660, Csa_2G370400, Csa_1G039880
Mixed, incl. Reversibly glycosylated polypeptide, and Protein SPIRAL1-like: Csa_6G366530, Csa_6G366520, Csa_5G645130, Csa_4G627270, Csa_3G842610, Csa_1G039880
tRNA methyltransferase activity, and tRNA pseudouridine synthesis: Csa_7G007900, Csa_7G387800, Csa_7G452020, Csa_7G446680, Csa_6G052720, Csa_6G140820, Csa_6G497190, Csa_6G499770, Csa_6G513770, Csa_5G220920, Csa_5G641600, Csa_4G652870, Csa_3G017140, Csa_4G646330, Csa_3G126850, Csa_3G664570, Csa_3G732420, Csa_3G851170, Csa_2G005350, Csa_3G827200, Csa_2G376290, Csa_2G367740, Csa_2G380010, Csa_1G533670, Csa_1G690350, Csa_1G173210, Csa_1G555080, Csa_1G533680
Mixed, incl. Response to nickel cation, and Protein of unknown function DUF1118: Csa_7G407660, Csa_6G013920, Csa_4G129030, Csa_1G039250, Csa_1G313810
